Pyruvate metabolism in uncultured Selenomonadales bacterium RUG048 (metagenomic species pangenome msp_1024)
Subsystem of Gut microbiome atlas model msp_1024, a genome-scale metabolic model of uncultured Selenomonadales bacterium RUG048 (metagenomic species pangenome msp_1024). It holds 10 reactions.
The model file names no subsystems; reactions are grouped by the subsystem or pathway that their identifiers have in BiGG, VMH, KEGG or MetaCyc, so a group may be only a fragment of its pathway.

reaction | equation | compartment | EC | gene rule | PMID
(S)-Malate:NADP+ oxidoreductase(oxaloacetate-decarboxylating) | NAD + L-Malate <-> NADH + CO2 + Pyruvate | cytosol | 1.1.1.38, 1.1.1.39, 1.1.1.40, 4.1.1.3 | - | -
ATP:pyruvate,water phosphotransferase | H2O + ATP + Pyruvate -> Phosphate + AMP + Phosphoenolpyruvate + H+ | cytosol | 2.7.9.2 | - | -
ATP:pyruvate,orthophosphate phosphotransferase | PPi + AMP + Phosphoenolpyruvate -> ATP + Phosphate + Pyruvate + H+ | cytosol | 2.7.9.1 | - | -
(S)-Malate:NADP+ oxidoreductase(oxaloacetate-decarboxylating) | NADP + L-Malate <-> NADPH + CO2 + Pyruvate | cytosol | 1.1.1.38, 1.1.1.39, 1.1.1.40, 4.1.1.3 | - | -
(R)-Lactate:NAD+ oxidoreductase | NADH + Pyruvate + H+ -> NAD + D-Lactate | cytosol | 1.1.1.28 | - | -
NTP:pyruvate O2-phosphotransferase | Phosphoenolpyruvate + NDP -> Pyruvate + NTP | cytosol | 2.7.1.40 | - | -
Oxaloacetate carboxy-lyase | Oxaloacetate + H+ -> CO2 + Pyruvate | cytosol | 4.1.1.3 | - | -
S-(2-Hydroxyacyl)glutathione hydrolase | H2O + (R)-S-Lactoylglutathione -> GSH + H+ + D-Lactate | cytosol | 3.1.2.6 | - | -
(R)-S-Lactoylglutathione methylglyoxal-lyase (isomerizing) | (R)-S-Lactoylglutathione -> GSH + 2-Oxopropanal | cytosol | 4.4.1.5 | - | -
(R)-Lactaldehyde:NAD+ oxidoreductase | NADH + H+ + 2-Oxopropanal -> NAD + D-Lactaldehyde | cytosol | 1.1.1.78, 1.1.1.79, 1.1.1.21 | - | -